L-leucine biosynthesis in Rhodococcus xishaensis

Class: Amino-acid biosynthesis. Proteins placed by automatic annotation (unreviewed entries).

Sub-pathway: L-leucine from 3-methyl-2-oxobutanoate
Step 1 of 4: 2-isopropylmalate synthase (EC 2.3.3.13). Genes: leuA (EGT50_16570, A0A438AP03)
  3-methyl-2-oxobutanoate + acetyl-CoA + H2O = (2S)-2-isopropylmalate + CoA + H(+) [RHEA:21524]
Step 2 of 4: 3-isopropylmalate dehydratase (EC 4.2.1.33). Genes: leuC (EGT50_02075, A0A3S3BNH0), leuD (EGT50_02080, A0A438B353)
  (2R,3S)-3-isopropylmalate = (2S)-2-isopropylmalate [RHEA:32287]
Step 3 of 4: 3-isopropylmalate dehydrogenase (EC 1.1.1.85). Genes: leuB (EGT50_02030, A0A438B358)
  (2R,3S)-3-isopropylmalate + NAD(+) = 4-methyl-2-oxopentanoate + CO2 + NADH [RHEA:32271]
Step 4 of 4: branched-chain-amino-acid transaminase (EC 2.6.1.42). Genes: EGT50_03305 (A0A438B3P0)
  L-valine + 2-oxoglutarate = 3-methyl-2-oxobutanoate + L-glutamate [RHEA:24813]
  L-leucine + 2-oxoglutarate = 4-methyl-2-oxopentanoate + L-glutamate [RHEA:18321]
  L-isoleucine + 2-oxoglutarate = (S)-3-methyl-2-oxopentanoate + L-glutamate [RHEA:24801]
